Organism: Rattus norvegicus (translated from human by orthology)

Regulation collected from pathway and interaction resources:
- A6HPG9 acts on [this gene product] [ACSN, HINT; PMID 15526035, 16200211, 16218961, 17344420, 20025615, 20816094, 17557076, 24344204, 33961781]
- Acad9 (Complex I assembly factor ACAD9, mitochondrial) acts on [this gene product] [ACSN, HINT; PMID 15526035, 16200211, 16218961, 17344420, 20025615, 20816094, 24344204, 33961781]
- Ecsit (Evolutionarily conserved signaling intermediate in Toll pathway, mitochondrial) acts on [this gene product] [ACSN, HINT; PMID 15526035, 16200211, 16218961, 17344420, 20025615, 20816094, 24344204, 33961781]

Target: Ndufs5
Identifier: A0A9K3Y8A9